MapMan bin: Secondary metabolism > terpenoids > carotenoid biosynthesis > xanthophylls > carotenoid hydroxylase activities > carotenoid hydroxylase
Species: Medicago truncatula
Database: MapMan bin assignment (PLAZA 5.0)
Identifier: 9.1.6.2.1.4
Parent bin: Secondary metabolism > terpenoids > carotenoid biosynthesis > xanthophylls > carotenoid hydroxylase activities

Genes assigned to this bin (1):
- Medtr5g009110
